# Vesicle trafficking > endocytic trafficking > Retromer-mediated protein recycling > regulatory factor (SNX1)

Organism: Gossypium hirsutum
Source: MapMan bin assignment (PLAZA 5.0)

Genes assigned to this bin (4):
Gohir.A04G048400 Gohir.A09G141200 Gohir.D04G097400 Gohir.D09G133500

Identifier: 22.4.2.2
Parent bin: Vesicle trafficking > endocytic trafficking > Retromer-mediated protein recycling
